A KEGG organism pathway
Organism: Paenibacillus azoreducens (Prokaryotes > Bacteria > Bacilli > Paenibacillus)
Projected from a reference pathway through KEGG orthologs, so not all of it need apply to this organism.
Only part of this genome's gene assignments is listed here.

[Interactions and regulation (reference wiring, genes placed by orthology)]
  D-Glucose/D-Glucoside is linked to ptsG (relation type not given).
  ptsG is linked to D-Glucose 6-phosphate (relation type not given).

[Genes]
  ptsG (PAJ34TS1_21380): glucose PTS system EIICBA or EIICB component [K20118; EC 2.7.1.199]

Name of this pathway: Phosphotransferase system (PTS) - Paenibacillus azoreducens
KEGG pathway pazr02060
Class: Environmental Information Processing > Membrane transport
